XMP biosynthesis via salvage pathway in Phocaeicola coprocola

Class: Purine metabolism. Proteins placed by automatic annotation (unreviewed entries).

Sub-pathway: XMP from xanthine
Step 1 of 1: xanthine phosphoribosyltransferase (EC 2.4.2.22). Genes: xpt (DWY20_10360, A0A412GHI7)
  XMP + diphosphate = xanthine + 5-phospho-alpha-D-ribose 1-diphosphate [RHEA:10800]
